Tetrahydrofolate biosynthesis in Pseudomonas xionganensis

Class: Cofactor biosynthesis. Proteins placed by automatic annotation (unreviewed entries).

Sub-pathway: 2-amino-4-hydroxy-6-hydroxymethyl-7,8-dihydropteridine diphosphate from 7,8-dihydroneopterin triphosphate
Step 3 of 4: dihydroneopterin aldolase (EC 4.1.2.25); 7,8-dihydroneopterin epimerase (EC 5.1.99.8). Genes: folB (GJV18_00270, A0A6I4KTA8)
  7,8-dihydroneopterin = 6-hydroxymethyl-7,8-dihydropterin + glycolaldehyde [RHEA:10540]
  7,8-dihydroneopterin = 7,8-dihydromonapterin [RHEA:45328]

Sub-pathway: 7,8-dihydrofolate from 2-amino-4-hydroxy-6-hydroxymethyl-7,8-dihydropteridine diphosphate and 4-aminobenzoate
Step 2 of 2: tetrahydrofolate synthase (EC 6.3.2.17); dihydrofolate synthase (EC 6.3.2.12). Genes: folC (GJV18_18355, A0A6I4L297)
  (6S)-5,6,7,8-tetrahydrofolyl-(gamma-L-Glu)(n) + L-glutamate + ATP = (6S)-5,6,7,8-tetrahydrofolyl-(gamma-L-Glu)(n+1) + ADP + phosphate + H(+) [RHEA:10580]
  7,8-dihydropteroate + L-glutamate + ATP = 7,8-dihydrofolate + ADP + phosphate + H(+) [RHEA:23584]
  (6R)-5,10-methylenetetrahydrofolyl-(gamma-L-Glu)(n) + L-glutamate + ATP = (6R)-5,10-methylenetetrahydrofolyl-(gamma-L-Glu)(n+1) + ADP + phosphate + H(+) [RHEA:51912]
  10-formyltetrahydrofolyl-(gamma-L-Glu)(n) + L-glutamate + ATP = 10-formyltetrahydrofolyl-(gamma-L-Glu)(n+1) + ADP + phosphate + H(+) [RHEA:51904]

Sub-pathway: 5,6,7,8-tetrahydrofolate from 7,8-dihydrofolate
Step 1 of 1: dihydrofolate reductase (EC 1.5.1.3). Genes: GJV18_03040 (A0A6I4KPN1)
  (6S)-5,6,7,8-tetrahydrofolate + NADP(+) = 7,8-dihydrofolate + NADPH + H(+) [RHEA:15009]

Not placed at a step:
Other members. Genes: folK (GJV18_00265, A0A6I4KN86), folK (GJV18_15115, A0A6I4KVD5)
